Organism: Martelella mediterranea DSM 17316. Proteins placed by automatic annotation (unreviewed entries).

Sub-pathway: L-methionine from S-methyl-5-thio-alpha-D-ribose 1-phosphate
Step 1 of 6: S-methyl-5-thioribose-1-phosphate isomerase (EC 5.3.1.23). Genes: mtnA (Mame_01569, A0A1U9YZV8)
  5-(methylsulfanyl)-alpha-D-ribose 1-phosphate = 5-(methylsulfanyl)-D-ribulose 1-phosphate [RHEA:19989]
  5-deoxy-alpha-D-ribose 1-phosphate = 5-deoxy-D-ribulose 1-phosphate [RHEA:61296]

Pathway: L-methionine biosynthesis via salvage pathway (amino-acid biosynthesis) in Martelella mediterranea DSM 17316.
